A KEGG organism pathway
Organism: Marinobacter metalliresistant (Prokaryotes > Bacteria > other Gammaproteobacteria > Marinobacter)
The steps and any description are KEGG's general ones. This genome's genes are matched to them by orthology.

[Reaction sequence 1]
(1) Pyruvate => (S)-2-Acetolactate. (S)-2-Acetolactate + CO2 <=> 2 Pyruvate (R00226, EC 2.2.1.6). Catalysed by acetolactate synthase I/II/III large subunit: NLK58_10330, NLK58_17530, NLK58_19240; acetolactate synthase I/III small subunit: ilvN (NLK58_17535); acetolactate synthase II small subunit: NLK58_19385.
(2) (S)-2-Acetolactate <=> 3-Hydroxy-3-methyl-2-oxobutanoic acid (R05071, EC 1.1.1.86). Catalysed by ketol-acid reductoisomerase: ilvC (NLK58_17540).
(3) 3-Hydroxy-3-methyl-2-oxobutanoic acid <=> (R)-2,3-Dihydroxy-3-methylbutanoate. (R)-2,3-Dihydroxy-3-methylbutanoate + NADP+ <=> 3-Hydroxy-3-methyl-2-oxobutanoic acid + NADPH + H+ (R04440, EC 1.1.1.86). Catalysed by ketol-acid reductoisomerase: ilvC.
Alternative to steps 2-3: (S)-2-Acetolactate => (R)-2,3-Dihydroxy-3-methylbutanoate. (R)-2,3-Dihydroxy-3-methylbutanoate + NADP+ <=> (S)-2-Acetolactate + NADPH + H+ (R04439, EC 1.1.1.86). Catalysed by ketol-acid reductoisomerase: ilvC.
(4) (R)-2,3-Dihydroxy-3-methylbutanoate => 3-Methyl-2-oxobutanoic acid. (R)-2,3-Dihydroxy-3-methylbutanoate <=> 3-Methyl-2-oxobutanoic acid + H2O (R04441, EC 4.2.1.9). Catalysed by dihydroxy-acid dehydratase: ilvD (NLK58_11400), ilvD (NLK58_17855).
(5) 3-Methyl-2-oxobutanoic acid => L-Valine. L-Valine + 2-Oxoglutarate <=> 3-Methyl-2-oxobutanoic acid + L-Glutamate (R01214, EC 2.6.1.42). Catalysed by branched-chain amino acid aminotransferase: NLK58_16555.
(6) New starting compound: 2-Oxobutanoate => (S)-2-Aceto-2-hydroxybutanoate. Pyruvate + 2-Oxobutanoate <=> (S)-2-Aceto-2-hydroxybutanoate + CO2 (R08648, EC 2.2.1.6). Catalysed by acetolactate synthase I/II/III large subunit: NLK58_10330, NLK58_17530, NLK58_19240; acetolactate synthase I/III small subunit: ilvN; acetolactate synthase II small subunit: NLK58_19385.
(7) (S)-2-Aceto-2-hydroxybutanoate <=> (R)-3-Hydroxy-3-methyl-2-oxopentanoate (R05069, EC 1.1.1.86). Catalysed by ketol-acid reductoisomerase: ilvC.
(8) (R)-3-Hydroxy-3-methyl-2-oxopentanoate <=> (R)-2,3-Dihydroxy-3-methylpentanoate. (R)-2,3-Dihydroxy-3-methylpentanoate + NADP+ <=> (R)-3-Hydroxy-3-methyl-2-oxopentanoate + NADPH + H+ (R05068, EC 1.1.1.86). Catalysed by ketol-acid reductoisomerase: ilvC.
(9) (R)-2,3-Dihydroxy-3-methylpentanoate => (S)-3-Methyl-2-oxopentanoic acid. (R)-2,3-Dihydroxy-3-methylpentanoate <=> (S)-3-Methyl-2-oxopentanoic acid + H2O (R05070, EC 4.2.1.9). Catalysed by dihydroxy-acid dehydratase: ilvD.
(10) (S)-3-Methyl-2-oxopentanoic acid => L-Isoleucine. L-Isoleucine + 2-Oxoglutarate <=> (S)-3-Methyl-2-oxopentanoic acid + L-Glutamate (R02199, EC 2.6.1.42). Catalysed by branched-chain amino acid aminotransferase: NLK58_16555.

[Reaction sequence 2]
(1) 3-Methyl-2-oxobutanoic acid + Acetyl-CoA => alpha-Isopropylmalate. alpha-Isopropylmalate + CoA <=> Acetyl-CoA + 3-Methyl-2-oxobutanoic acid + H2O (R01213, EC 2.3.3.13). Catalysed by 2-isopropylmalate synthase: leuA (NLK58_04035), NLK58_17590.
(2) alpha-Isopropylmalate <=> (2R,3S)-3-Isopropylmalate. alpha-Isopropylmalate <=> 2-Isopropylmaleate + H2O (R03968, EC 4.2.1.33). Catalysed by 3-isopropylmalate/(R)-2-methylmalate dehydratase large subunit: leuC (NLK58_03150); 3-isopropylmalate/(R)-2-methylmalate dehydratase small subunit: leuD (NLK58_03145). Then: (2R,3S)-3-Isopropylmalate <=> 2-Isopropylmaleate + H2O (R04001, EC 4.2.1.33). Catalysed by 3-isopropylmalate/(R)-2-methylmalate dehydratase large subunit: leuC; 3-isopropylmalate/(R)-2-methylmalate dehydratase small subunit: leuD.
(3) (2R,3S)-3-Isopropylmalate => 4-Methyl-2-oxopentanoate. (2R,3S)-3-Isopropylmalate + NAD+ <=> (2S)-2-Isopropyl-3-oxosuccinate + NADH + H+ (R04426, EC 1.1.1.85). Catalysed by 3-isopropylmalate dehydrogenase: leuB (NLK58_03140). Then: 4-Methyl-2-oxopentanoate + CO2 <=> (2S)-2-Isopropyl-3-oxosuccinate (R01652). Non-enzymatic.

[Reaction sequence 3 (genes listed for only part of it)]
(1) Pyruvate => (R)-2-Methylmalate. Reaction R07399. No gene is listed for this step.
(2) (R)-2-Methylmalate => 2-Methylmaleate. (R)-2-Methylmalate <=> 2-Methylmaleate + H2O (R03896, EC 4.2.1.35). Catalysed by 3-isopropylmalate/(R)-2-methylmalate dehydratase large subunit: leuC; 3-isopropylmalate/(R)-2-methylmalate dehydratase small subunit: leuD.
(3) 2-Methylmaleate => D-erythro-3-Methylmalate. 2-Methylmaleate + H2O <=> D-erythro-3-Methylmalate (R03898, EC 4.2.1.35). Catalysed by 3-isopropylmalate/(R)-2-methylmalate dehydratase large subunit: leuC; 3-isopropylmalate/(R)-2-methylmalate dehydratase small subunit: leuD.
(4) D-erythro-3-Methylmalate => 2-Oxobutanoate. 2-Oxobutanoate + CO2 + NADH + H+ <=> D-erythro-3-Methylmalate + NAD+ (R00994, EC 1.1.1.85). Catalysed by 3-isopropylmalate dehydrogenase: leuB.

[Further reactions]
L-Threonine => 2-Oxobutanoate. L-Threonine <=> 2-Oxobutanoate + Ammonia (R00996, EC 4.3.1.19). Catalysed by threonine dehydratase: ilvA (NLK58_10680).
3-Methyl-2-oxobutanoic acid <=> L-Valine. L-Valine + Pyruvate <=> 3-Methyl-2-oxobutanoic acid + L-Alanine (R01215, EC 2.6.1.66). Catalysed by valine--pyruvate aminotransferase: NLK58_00275; alanine-synthesizing transaminase: NLK58_04230.
3-Methyl-2-oxobutanoic acid => L-Valine. L-Valine + H2O + NAD+ <=> 3-Methyl-2-oxobutanoic acid + Ammonia + NADH + H+ (R01434, EC 1.4.1.9). Catalysed by leucine dehydrogenase: NLK58_07305.
(S)-3-Methyl-2-oxopentanoic acid => L-Isoleucine. L-Isoleucine + NAD+ + H2O <=> (S)-3-Methyl-2-oxopentanoic acid + Ammonia + NADH + H+ (R02196, EC 1.4.1.9). Catalysed by leucine dehydrogenase: NLK58_07305.
L-Leucine <=> 4-Methyl-2-oxopentanoate. L-Leucine + H2O + NAD+ <=> 4-Methyl-2-oxopentanoate + Ammonia + NADH + H+ (R01088, EC 1.4.1.9). Catalysed by leucine dehydrogenase: NLK58_07305.
L-Leucine <=> 4-Methyl-2-oxopentanoate. L-Leucine + 2-Oxoglutarate <=> 4-Methyl-2-oxopentanoate + L-Glutamate (R01090, EC 2.6.1.42). Catalysed by branched-chain amino acid aminotransferase: NLK58_16555.

Name of this pathway: Valine, leucine and isoleucine biosynthesis - Marinobacter metalliresistant
KEGG pathway mmee00290
Class: Metabolism > Amino acid metabolism

[Modules complete in this genome]
Valine/isoleucine biosynthesis, pyruvate => valine / 2-oxobutanoate => isoleucine (M00019)
Isoleucine biosynthesis, threonine => 2-oxobutanoate => isoleucine (M00570)
Leucine biosynthesis, 2-oxoisovalerate => 2-oxoisocaproate (M00432)
